# Aminobenzoate degradation - Marinibacterium sp. SX1
KEGG pathway masx00627
Organism: Marinibacterium sp. SX1 (Prokaryotes > Bacteria > Alphaproteobacteria > Marinibacterium)
Genes are placed on KEGG's reference pathway by orthology. The organism may not use every step.
Only part of this genome's gene assignments is listed here.
Class: Metabolism > Xenobiotics biodegradation and metabolism

## Reactions
* Benzonitrile => Benzamide. Benzonitrile + H2O <=> Benzamide (R05596, EC 4.2.1.84). Catalysed by nitrile hydratase subunit alpha: nthA (ACK3BB_17760); nitrile hydratase subunit beta: nthB (ACK3BB_17755).
